A KEGG organism pathway
Organism: Caulobacter inopinatus (Prokaryotes > Bacteria > Alphaproteobacteria > Caulobacter)
Genes are placed on KEGG's reference pathway by orthology. The organism may not use every step.
Only part of this genome's gene assignments is listed here.

[Reactions]
Phylloquinone => Phylloquinol. Phylloquinone + NADH + H+ <=> Phylloquinol + NAD+ (R03816, EC 1.6.5.2). Catalysed by NAD(P)H dehydrogenase (quinone): wrbA (ABOZ73_14755).
Menaquinone => Menaquinol. Menaquinone + H+ + NADH <=> Menaquinol + NAD+ (R02964, EC 1.6.5.2). Catalysed by NAD(P)H dehydrogenase (quinone): wrbA.

This pathway is Ubiquinone and other terpenoid-quinone biosynthesis - Caulobacter inopinatus.
KEGG pathway ciw00130
Class: Metabolism > Metabolism of cofactors and vitamins
